A KEGG organism pathway
Organism: Malurus melanocephalus (red-backed fairy wren) (Eukaryotes > Animals > Birds > Passeriformes)
Genes are placed on KEGG's reference pathway by orthology. The organism may not use every step.

Reaction sequence 1 (genes listed for only part of it)
(1) D-Glucose 1-phosphate => UDP-glucose. UTP + D-Glucose 1-phosphate <=> Diphosphate + UDP-glucose (R00289, EC 2.7.7.9). Catalysed by UTP--glucose-1-phosphate uridylyltransferase: UGP2 (130582092).
(2) UDP-glucose => Amylose. UDP-glucose + Amylose <=> UDP + Amylose (R00292, EC 2.4.1.11). Catalysed by glycogen synthase: GYS2 (130576128); glycogenin: GYG2 (130577898), GYG1 (130584924).
(3) From the substrate of step 1: D-Glucose 1-phosphate => ADP-glucose. Reaction R00948. No gene is listed for this step.
(4) ADP-glucose => Amylose. Reaction R02421. No gene is listed for this step.
(5) Amylose <=> Starch (R02110, EC 2.4.1.18). Catalysed by 1,4-alpha-glucan branching enzyme: GBE1 (130588910).

Reaction sequence 2
(1) Starch => D-Glucose 1-phosphate. Starch + Orthophosphate <=> Amylose + D-Glucose 1-phosphate (R02111, EC 2.4.1.1). Catalysed by glycogen phosphorylase: 130581293, PYGL (130584190); glycogen debranching enzyme: AGL (130572571).
(2) D-Glucose 1-phosphate <=> D-Glucose 6-phosphate (R08639, EC 5.4.2.2). Catalysed by phosphoglucomutase: PGM1 (130576033).

Further reactions
  D-Glucose => D-Glucose 6-phosphate. ATP + D-Glucose <=> ADP + D-Glucose 6-phosphate (R00299, EC 2.7.1.1, 2.7.1.2). Catalysed by hexokinase: HK3 (130580795), HK1 (130577982), 130577997, 130584457; glucokinase: GCK (130585276).
  D-Glucose 6-phosphate => D-Glucose. D-Glucose 6-phosphate + H2O <=> D-Glucose + Orthophosphate (R00303, EC 3.1.3.9). Catalysed by glucose-6-phosphatase: G6PC1 (130581443), G6PC2 (130576802).
  D-Glucose 6-phosphate <=> D-Fructose 6-phosphate (R00771, EC 5.3.1.9). Catalysed by glucose-6-phosphate isomerase: GPI (130578304).
  D-Glucose 1-phosphate => alpha-D-Glucose 1,6-bisphosphate. 3-Phospho-D-glyceroyl phosphate + D-Glucose 1-phosphate <=> 3-Phospho-D-glycerate + alpha-D-Glucose 1,6-bisphosphate (R01660, EC 2.7.1.106). Catalysed by glucose-1,6-bisphosphate synthase: PGM2L1 (130586828).
  Cellobiose => D-Glucose. Cellobiose + H2O <=> 2 D-Glucose (R00306, EC 3.2.1.21). Catalysed by beta-glucosidase: 130585303.
  Cellodextrin => Cellobiose + D-Glucose. Cellodextrin + (n-2) H2O <=> (n-2) D-Glucose + Cellobiose (R02887, EC 3.2.1.21). Catalysed by beta-glucosidase: 130585303.
  Starch => D-Glucose. Starch + H2O <=> D-Glucose + Starch (R01790, EC 3.2.1.3). Catalysed by maltase-glucoamylase: 130584424.
  Starch <=> Dextrin + Maltose (R02112, EC 3.2.1.1). Catalysed by alpha-amylase: 130572510, 130572549.
  Maltose => D-Glucose. Maltose + H2O <=> 2 D-Glucose (R00028, EC 3.2.1.20). Catalysed by alpha-glucosidase: 130575867; maltase-glucoamylase: 130584424; lysosomal alpha-glucosidase: GAA (130585623), 130581612; neutral alpha-glucosidase C: GANC (130573538).
  Dextrin => D-Glucose. Dextrin + H2O <=> D-Glucose + Dextrin (R01791, EC 3.2.1.3). Catalysed by maltase-glucoamylase: 130584424.
  Maltodextrin => Maltose. Maltodextrin + H2O <=> Maltose (R11262, EC 3.2.1.1). Catalysed by alpha-amylase: 130572510, 130572549.
  UDP-glucose => D-Glucose 1-phosphate. UDP-glucose + H2O <=> UMP + D-Glucose 1-phosphate (R00287, EC 3.6.1.9). Catalysed by ectonucleotide pyrophosphatase/phosphodiesterase family member 1/3: ENPP3 (130572588), ENPP1 (130572589).
  Sucrose => D-Glucose + D-Fructose. Sucrose + H2O <=> D-Fructose + D-Glucose (R00801, EC 3.2.1.20). Catalysed by alpha-glucosidase: 130575867; maltase-glucoamylase: 130584424; lysosomal alpha-glucosidase: GAA, 130581612; neutral alpha-glucosidase C: GANC.
  D-Fructose => D-Fructose 6-phosphate. ATP + D-Fructose <=> ADP + D-Fructose 6-phosphate (R00760, EC 2.7.1.1). Catalysed by hexokinase: HK3, HK1, 130577997, 130584457.
  beta-D-Glucoside => D-Glucose. beta-D-Glucoside + H2O <=> D-Glucose + ROH (R03527, EC 3.2.1.21). Catalysed by beta-glucosidase: 130585303.

Other genes on the map
  PGM2 (130576767): phosphopentomutase [K15779; EC 5.4.2.2, 5.4.2.7]

This pathway is Starch and sucrose metabolism - Malurus melanocephalus (red-backed fairy wren).
KEGG pathway mmea00500
Class: Metabolism > Carbohydrate metabolism

Modules complete in this genome
  Glycogen degradation, glycogen => glucose-6P (M00855)
  Glycogen biosynthesis, glucose-1P => glycogen/starch (M00854)
